Organism: Capsella rubella
Source: PlantRegMap
Method: promoter scan with the factor's binding motif, no further support

Genes with the motif in their promoter (154):
Carubv10004528m.g, Carubv10013436m.g, Carubv10024552m.g, Carubv10018008m.g, Carubv10000247m.g, Carubv10005188m.g, Carubv10026953m.g, Carubv10016472m.g, Carubv10010084m.g, Carubv10016760m.g, Carubv10015766m.g, Carubv10006563m.g, Carubv10021980m.g, Carubv10003059m.g, Carubv10010195m.g, Carubv10017231m.g, Carubv10025036m.g, Carubv10007532m.g, Carubv10019597m.g, Carubv10009246m.g, Carubv10010555m.g, Carubv10018739m.g, Carubv10017520m.g, Carubv10002101m.g, Carubv10026957m.g,
Carubv10019987m.g, Carubv10023800m.g, Carubv10022343m.g, Carubv10006010m.g, Carubv10000165m.g, Carubv10023422m.g, Carubv10014561m.g, Carubv10022734m.g, Carubv10022035m.g, Carubv10023043m.g, Carubv10015718m.g, Carubv10011536m.g, Carubv10017861m.g, Carubv10020208m.g, Carubv10015371m.g, Carubv10012593m.g, Carubv10005588m.g, Carubv10019497m.g, Carubv10003120m.g, Carubv10013865m.g, Carubv10007019m.g, Carubv10005519m.g, Carubv10028454m.g, Carubv10028478m.g, Carubv10006236m.g,
Carubv10005124m.g, Carubv10007320m.g, Carubv10011277m.g, Carubv10009925m.g, Carubv10024220m.g, Carubv10012872m.g, Carubv10006308m.g, Carubv10019412m.g, Carubv10025689m.g, Carubv10006356m.g, Carubv10016663m.g, Carubv10003937m.g, Carubv10009388m.g, Carubv10001447m.g, Carubv10011842m.g, Carubv10012304m.g, Carubv10025154m.g, Carubv10013652m.g, Carubv10013855m.g, Carubv10011385m.g, Carubv10020829m.g, Carubv10012065m.g, Carubv10023650m.g, Carubv10002852m.g, Carubv10017955m.g,
Carubv10022392m.g, Carubv10025755m.g, Carubv10020146m.g, Carubv10002926m.g, Carubv10012434m.g, Carubv10014470m.g, Carubv10021229m.g, Carubv10012495m.g, Carubv10019675m.g, Carubv10008468m.g, Carubv10010874m.g, Carubv10019581m.g, Carubv10010365m.g, Carubv10013870m.g, Carubv10005195m.g, Carubv10025773m.g, Carubv10008887m.g, Carubv10020747m.g, Carubv10003021m.g, Carubv10025335m.g, Carubv10027276m.g, Carubv10016470m.g, Carubv10007938m.g, Carubv10025490m.g, Carubv10015121m.g,
Carubv10022015m.g, Carubv10016033m.g, Carubv10014518m.g, Carubv10007073m.g, Carubv10020520m.g, Carubv10007479m.g, Carubv10021304m.g, Carubv10025597m.g, Carubv10028015m.g, Carubv10013782m.g, Carubv10009517m.g, Carubv10023132m.g, Carubv10016483m.g, Carubv10004589m.g, Carubv10007339m.g, Carubv10024627m.g, Carubv10023964m.g, Carubv10014103m.g, Carubv10001865m.g, Carubv10024940m.g, Carubv10003935m.g, Carubv10010142m.g, Carubv10028032m.g, Carubv10020439m.g, Carubv10004336m.g,
Carubv10024855m.g, Carubv10011324m.g, Carubv10006081m.g, Carubv10013834m.g, Carubv10021767m.g, Carubv10024296m.g, Carubv10012319m.g, Carubv10000586m.g, Carubv10021373m.g, Carubv10008715m.g, Carubv10003673m.g, Carubv10002611m.g, Carubv10012220m.g, Carubv10016368m.g, Carubv10027279m.g, Carubv10000976m.g, Carubv10004097m.g, Carubv10020744m.g, Carubv10013729m.g, Carubv10024887m.g, Carubv10022079m.g, Carubv10019969m.g, Carubv10024798m.g, Carubv10024072m.g, Carubv10008425m.g,
Carubv10011404m.g, Carubv10022861m.g, Carubv10004174m.g, Carubv10005215m.g

Regulon: Carubv10016090m.g targets
